A KEGG organism pathway
Organism: Bartonella australis (Prokaryotes > Bacteria > Alphaproteobacteria > Bartonella)
Projected from a reference pathway through KEGG orthologs, so not all of it need apply to this organism.

## Reactions
* Malonyl-CoA + Acyl-carrier protein => Malonyl-[acyl-carrier protein]. Malonyl-CoA + Acyl-carrier protein <=> CoA + Malonyl-[acyl-carrier protein] (R01626, EC 2.3.1.39). Catalysed by [acyl-carrier-protein] S-malonyltransferase: fabD (BAnh1_04600).
* Apo-[acyl-carrier protein] => Acyl-carrier protein. CoA + Apo-[acyl-carrier protein] <=> Adenosine 3',5'-bisphosphate + Acyl-carrier protein (R01625, EC 2.7.8.7). Catalysed by holo-[acyl-carrier protein] synthase: acpS (BAnh1_04340).

## Other genes on the map
* acpP (BAnh1_04620): acyl carrier protein [K02078]

Name of this pathway: Mycolic acid biosynthesis - Bartonella australis
KEGG pathway baus00074
Class: Metabolism > Lipid metabolism

Mycolic acids are alpha-alkyl, beta-hydroxy long-chain fatty acids, which are essential components of the cell walls of mycobacteria and related bacteria such as Nocardia and Rhodococcus. The structures of mycolic acids are composed of a meromycolic chain and an alpha-branch. Functional groups and carbon chain lengths vary depending on the genus, species and strain levels of bacteria. Corynebacteria also synthesize mycolic acids, called corynomycolic acids, which are shorter and less modified than mycobacterial mycolic acids. In mycobacteria, the biosynthetic pathway starts with de novo synthesis and elongation of fatty acids by FAS I and FAS II, respectively. FAS II products undergo further elongation, desaturation and modification to produce meromycolic acids, while carboxylation of very-long-chain acyl-CoA further elongated by FAS I yields carboxyacyl-CoA (alpha-branch). Mycolic beta-ketoester formed by condensation of the activated meromycolic chain and the carboxylated acyl chain, upon reduction, leads to the mature mycolate, TMM (trehalose monomycolate). Mycolyltransferase (Ag85) then catalyzes the transfer of a mycolate from TMM to the cell wall arabinogalactan and to other TMMs to form mAGP and TDM (trehalose dimycolate), respectively.
